Carbohydrate-active enzymes of one genome, by CAZy family (locus or protein name [GenBank protein]).
Glycoside Hydrolases (GH) in 46 proteins; GlycosylTransferases (GT) in 45 proteins; Polysaccharide Lyases (PL) in 7 proteins; Carbohydrate Esterases (CE) in 13 proteins; Auxiliary Activitys (AA) in 1 proteins; Carbohydrate-Binding Modules (CBM) in 22 proteins

GH1 (2): P4829_20095 [WFE14098.1]; P4829_01940 [WFE14574.1]
GH3 (1): P4829_01025 [WFE14420.1]
GH4 (4): P4829_04425 (GlvA) [WFE14989.1]; P4829_19695 (LicH) [WFE14033.1]; P4829_14035 [WFE13031.1]; P4829_03935 [WFE14900.1]
GH11 (1): P4829_11135 (XynA) [WFE12515.1]
GH13 (3): P4829_04225 (TreC) [WFE14953.1]; P4829_01630 [WFE14519.1]; P4829_15970 [WFE13362.1]
GH13+CBM26 (1): P4829_11370 [WFE12553.1]
GH16 (1): P4829_09745 (BglS) [WFE15919.1]
GH18 (4): P4829_17475 [WFE13634.1]; P4829_14010 (fragment) [WFE13026.1]; P4829_14015 (fragment) [WFE13027.1]; P4829_09965 [WFE15950.1]
GH18+CBM5 (1): P4829_14020 [WFE13028.1]
GH23 (2): P4829_10925 [WFE12479.1]; P4829_06240 [WFE15292.1]
GH30 (1): P4829_10365 [WFE16019.1]
GH32 (3): P4829_17655 [WFE16228.1]; P4829_09795 [WFE15924.1]; P4829_19405 [WFE13985.1]
GH42 (1): P4829_03910 [WFE14895.1]
GH43 (2): P4829_20160 [WFE14110.1]; P4829_14575 [WFE13132.1]
GH43+CBM6 (1): P4829_10370 [WFE16020.1]
GH43+CBM91 (1): P4829_11105 (XynB) [WFE12512.1]
GH46 (1): P4829_10010 (CsN) [WFE15955.1]
GH51 (2): P4829_14405 [WFE13099.1]; P4829_14510 [WFE13119.1]
GH68 (1): P4829_17650 [WFE16227.1]
GH73 (3): P4829_18275 [WFE13772.1]; P4829_15845 [WFE13341.1]; P4829_06635 [WFE15362.1]
GH105 (2): P4829_03865 [WFE14887.1]; P4829_15230 [WFE13250.1]
GH126 (1): P4829_02450 [WFE14660.1]
GH171 (1): P4829_01020 [WFE14419.1]
GHnc (3): P4829_06625 [WFE15360.1]; P4829_07100 [WFE16119.1]; P4829_04440 [WFE14991.1]
GT1 (3): P4829_11065 [WFE12506.1]; P4829_03190 [WFE14771.1]; P4829_06865 [WFE15399.1]
GT2 (15): P4829_19380 [WFE13981.1]; P4829_17570 [WFE13651.1]; P4829_02465 [WFE14662.1]; P4829_04620 [WFE15023.1]; P4829_04025 [WFE14918.1]; P4829_19345 [WFE13974.1]; P4829_17555 [WFE13648.1]; P4829_18255 [WFE13768.1]; P4829_07380 [WFE15490.1]; P4829_18300 [WFE13775.1]; P4829_11325 [WFE12547.1]; P4829_04055 [WFE14923.1]; P4829_07510 [WFE15516.1]; P4829_18170 [WFE13754.1]; P4829_17545 [WFE13646.1]
GT4 (8): P4829_13120 [WFE12869.1]; P4829_15600 [WFE13318.1]; P4829_18190 [WFE13757.1]; P4829_11830 (BshA) [WFE12632.1]; P4829_15615 [WFE13321.1]; P4829_18165 [WFE13753.1]; P4829_17565 [WFE13650.1]; P4829_17575 [WFE13652.1]
GT5 (1): P4829_15635 (GlgA) [WFE13325.1]
GT8 (1): P4829_19620 [WFE14020.1]
GT26 (1): P4829_18265 [WFE13770.1]
GT28 (3): P4829_11535 [WFE12583.1]; P4829_08485 (MurG) [WFE15693.1]; P4829_07485 [WFE15511.1]
GT35 (1): P4829_15630 (GlgP) [WFE13324.1]
GT51 (4): P4829_11760 [WFE12619.1]; P4829_19210 [WFE13948.1]; P4829_05520 [WFE15165.1]; P4829_16080 [WFE13384.1]
GT119 (4): P4829_08480 (SpovE) [WFE15692.1]; P4829_19450 [WFE13993.1]; P4829_18675 (FtsW) [WFE13848.1]; P4829_08285 [WFE15658.1]
GT122 (1): P4829_17560 [WFE13649.1]
GTnc (3): P4829_18725 (PseG) [WFE13857.1]; P4829_04030 [WFE16076.1]; P4829_04020 [WFE14917.1]
PL1 (2): P4829_20065 [WFE16259.1]; P4829_04125 [WFE14935.1]
PL3 (1): P4829_17875 [WFE13700.1]
PL9 (1): P4829_12295 [WFE12720.1]
PL11 (2): P4829_03890 [WFE16075.1]; P4829_03895 [WFE14892.1]
PL26 (1): P4829_03915 [WFE14896.1]
CE4 (7): P4829_04325 (PdaA) [WFE14972.1]; P4829_09225 [WFE15835.1]; P4829_05285 [WFE16093.1]; P4829_02810 [WFE16065.1]; P4829_13525 [WFE16187.1]; P4829_06815 [WFE15391.1]; P4829_00935 (PdaB) [WFE14410.1]
CE7 (1): P4829_01800 (CaH) [WFE14550.1]
CE9 (1): P4829_17905 (NagA) [WFE13706.1]
CE12 (3): P4829_03905 [WFE14894.1]; P4829_03875 [WFE14889.1]; P4829_19970 [WFE14083.1]
CE14 (1): P4829_11835 (Bshb1) [WFE12633.1]
AA10 (1): P4829_11375 [WFE12554.1]
CBM50 (9): P4829_14065 (SafA) [WFE13035.1]; P4829_07105 [WFE15440.1]; P4829_09955 [WFE15948.1]; P4829_12115 [WFE12687.1]; P4829_09960 [WFE15949.1]; P4829_06970 [WFE15417.1]; P4829_14205 [WFE13062.1]; P4829_07175 [WFE15453.1]; P4829_07870 [WFE16126.1]
CBM50+CBM50 (2): P4829_05145 [WFE15097.1]; P4829_10970 [WFE12488.1]
CBM50+CBM50+CBM50+CBM50 (1): P4829_11060 [WFE12505.1]
CBM50+CBM50+CBM50+CBM50+CBM50 (1): P4829_05120 [WFE15094.1]
CBM50+CBM50+GH18 (2): P4829_03185 [WFE14770.1]; P4829_00110 [WFE16032.1]
CBM63 (1): P4829_15525 [WFE16204.1]
CBM68+CBM48+GH13 (1): P4829_15150 (PulA) [WFE13236.1]

Together, these records describe Bacillus atrophaeus MBLB1156.